Organism: Sulfuricaulis limicola HA5, genome GCF_002355735.1 (Gammaproteobacteria); 5 of 11 orthologous groups of one pathway present.

- ThiD, Hydroxymethylpyrimidine/phosphomethylpyrimidine kinase (COG0351; EC 2.7.1.49;EC 2.7.4.7): SCL_RS13620 (WP_096361723.1, 273 aa)
  4-amino-5-hydroxymethyl-2-methylpyrimidine + ATP = 4-amino-2-methyl-5-(phosphooxymethyl)pyrimidine + ADP + H(+); 4-amino-2-methyl-5-(phosphooxymethyl)pyrimidine + ATP = 4-amino-2-methyl-5-(diphosphooxymethyl)pyrimidine + ADP
- ThiS, Sulfur carrier protein ThiS (COG2104): SCL_RS00920 (WP_231969821.1, 66 aa)
- ThiE, Thiamine monophosphate synthase (COG0352; EC 2.5.1.3): SCL_RS11720 (WP_096361371.1, 316 aa), SCL_RS13650 (WP_197702650.1, 263 aa)
  (1) 2-[(2R,5Z)-2-carboxy-4-methylthiazol-5(2H)-ylidene]ethyl phosphate + 4-amino-2-methyl-5-(diphosphooxymethyl)pyrimidine + 2 H(+) = thiamine phosphate + CO2 + diphosphate. (2) 2-(2-carboxy-4-methylthiazol-5-yl)ethyl phosphate + 4-amino-2-methyl-5-(diphosphooxymethyl)pyrimidine + 2 H(+) = thiamine phosphate + CO2 + diphosphate. (3) 4-methyl-5-(2-phosphooxyethyl)-thiazole + 4-amino-2-methyl-5-(diphosphooxymethyl)pyrimidine + H(+) = thiamine phosphate + diphosphate
- ThiG, Thiazole synthase ThiGH, ThiG subunit (COG2022; EC 2.8.1.10): SCL_RS00925 (WP_096359186.1, 270 aa)
  [ThiS sulfur-carrier protein]-C-terminal-Gly-aminoethanethioate + 2-iminoacetate + 1-deoxy-D-xylulose 5-phosphate = [ThiS sulfur-carrier protein]-C-terminal Gly-Gly + 2-[(2R,5Z)-2-carboxy-4-methylthiazol-5(2H)-ylidene]ethyl phosphate + 2 H2O + H(+)
- ThiL, Thiamine monophosphate kinase (COG0611; EC 2.7.4.16): SCL_RS05630 (WP_096360312.1, 319 aa)
  thiamine phosphate + ATP = thiamine diphosphate + ADP
Not found in this genome: ThiC (COG0422), ThiI (COG0301), ThiH (COG1060), ThiM (COG2145), ThiN (COG1564), ThiR (COG1992)

Pathway or system: Thiamine biosynthesis.
